CTP biosynthesis via de novo pathway in Candidatus Bartonella washoeensis Sb944nv

Class: Pyrimidine metabolism. Proteins placed by automatic annotation (unreviewed entries).

Sub-pathway: UDP from UMP (UMPK route)
Step 1 of 1: UMP kinase (EC 2.7.4.22). Genes: pyrH (MCQ_00408, J1JCF2)
  UMP + ATP = UDP + ADP [RHEA:24400]

Sub-pathway: CTP from UDP
Step 2 of 2: CTP synthase (glutamine hydrolyzing) (EC 6.3.4.2). Genes: pyrG (MCQ_00355, J1JB92)
  UTP + L-glutamine + ATP + H2O = CTP + L-glutamate + ADP + phosphate + 2 H(+) [RHEA:26426]
  L-glutamine + H2O = L-glutamate + NH4(+) [RHEA:15889]
  UTP + NH4(+) + ATP = CTP + ADP + phosphate + 2 H(+) [RHEA:16597]
